Protein lipoylation via exogenous pathway in Leptospira kemamanensis

Class: Protein modification. Proteins placed by automatic annotation (unreviewed entries).

Other members. Genes: EHQ59_16665 (A0A4R9JNE2)
